superpathway of glyoxylate cycle and fatty acid degradation

Organism: Elaeis guineensis
Source: OilpalmCyc enzyme list, placed on PMN pathways by enzyme name (computationally predicted pathway/genome database)

Steps:
1. fumarate + H2O <=> (S)-malate (EC 4.2.1.2; FUMHYDR-RXN)
   enzyme: fumarase C, encoded by p5.00_sc00070_p0051
   follows step 13
[fatty acid β-oxidation II (peroxisome)]
2. a 2,3,4-saturated fatty acid + coenzyme A + ATP => a 2,3,4-saturated fatty acyl CoA + diphosphate + AMP (EC 6.2.1; ACYLCOASYN-RXN)
   no enzyme is linked to this step in the database
3. a 2,3,4-saturated fatty acyl CoA + dioxygen => a (2E)-2-enoyl-CoA + hydrogen peroxide (EC 1.3.3.6; RXN-11026)
   enzyme: acyl-CoA oxidase, encoded by p5.00_sc00121_p0035, p5.00_sc00054_p0036, p5.00_sc00062_p0041, p5.00_sc00013_p0012, p5.00_sc00001_p0537, p5.00_sc00033_p0034
4. a (2E)-2-enoyl-CoA + H2O <=> a 2,3,4-saturated (3S)-3-hydroxyacyl-CoA (EC 4.2.1.17; ENOYL-COA-HYDRAT-RXN)
   enzyme: enoyl-CoA hydratase, encoded by p5.00_sc00009_p0060, p5.00_sc00184_p0002
5. a 2,3,4-saturated (3S)-3-hydroxyacyl-CoA + NAD+ <=> a 2,3,4-saturated 3-oxoacyl-CoA + NADH + H+ (EC 1.1.1.35; OHACYL-COA-DEHYDROG-RXN)
   no enzyme is linked to this step in the database
6. a 2,3,4-saturated 3-oxoacyl-CoA + coenzyme A => a 2,3,4-saturated fatty acyl CoA + acetyl-CoA (EC 2.3.1.16; KETOACYLCOATHIOL-RXN)
   enzyme: Acetyl-CoA C-acyltransferase, encoded by p5.00_sc00134_p0008, p5.00_sc00140_p0038, p5.00_sc00150_p0004, p5.00_sc00017_p0241, p5.00_sc00359_p0005
[glyoxylate cycle]
7. acetyl-CoA + H2O + oxaloacetate => citrate + coenzyme A + H+ (EC 2.3.3.3, 2.3.3.16, 2.3.3.1; CITSYN-RXN)
   enzyme: citrate synthase, encoded by p5.00_sc00135_p0033, p5.00_sc00059_p0099, p5.00_sc00001_p0185, p5.00_sc00020_p0153, p5.00_sc00096_p0022, p5.00_sc00096_p0023
   follows step 12
8. citrate <=> cis-aconitate + H2O (EC 4.2.1.3; ACONITATEDEHYDR-RXN)
   enzyme: aconitase, encoded by p5.00_sc00048_p0056, p5.00_sc00129_p0013, p5.00_sc00038_p0066
9. cis-aconitate + H2O <=> D-threo-isocitrate (EC 4.2.1.3; ACONITATEHYDR-RXN)
   enzyme: aconitase, encoded by p5.00_sc00048_p0056, p5.00_sc00129_p0013, p5.00_sc00038_p0066
10. D-threo-isocitrate => glyoxylate + succinate (EC 4.1.3.1; ISOCIT-CLEAV-RXN)
   enzyme: isocitrate lyase, encoded by p5.00_sc00038_p0144
11. acetyl-CoA + H2O + glyoxylate => H+ + (S)-malate + coenzyme A (EC 2.3.3.9; MALSYN-RXN)
   enzyme: malate synthase A, encoded by p5.00_sc00006_p0032
12. (S)-malate + NAD+ <=> oxaloacetate + NADH + H+ (EC 1.1.1.37; MALATE-DEH-RXN)
   enzyme: malate dehydrogenase, encoded by p5.00_sc00050_p0026, p5.00_sc00123_p0045, p5.00_sc00054_p0129, p5.00_sc00054_p0130, p5.00_sc00135_p0006, p5.00_sc00059_p0039, p5.00_sc00205_p0047, p5.00_sc00076_p0015, p5.00_sc00001_p0141, p5.00_sc00001_p0263, p5.00_sc00023_p0068, p5.00_sc00029_p0047, p5.00_sc00030_p0089, p5.00_sc00035_p0079, p5.00_sc00036_p0002, p5.00_sc02105_p0001
13. an electron-transfer quinone + succinate [in] <=> an electron-transfer quinol + fumarate [in] (EC 1.3.5.1; RXN-14971; location: inner membrane (sensu Gram-negative Bacteria))
   enzyme: succinate dehydrogenase, encoded by p5.00_sc00029_p0020, p5.00_sc00030_p0110, p5.00_sc00030_p0111
   follows step 10
14. oxaloacetate + ATP <=> CO2 + phosphoenolpyruvate + ADP (EC 4.1.1.49; PEPCARBOXYKIN-RXN)
   enzyme: phosphoenolpyruvate carboxykinase (ATP), encoded by p5.00_sc00071_p0123, p5.00_sc00002_p0080, p5.00_sc00567_p0008
   follows step 12

Genes (47): p5.00_sc00070_p0051, p5.00_sc00121_p0035, p5.00_sc00054_p0036, p5.00_sc00062_p0041, p5.00_sc00013_p0012, p5.00_sc00001_p0537, p5.00_sc00033_p0034, p5.00_sc00009_p0060, p5.00_sc00184_p0002, p5.00_sc00134_p0008, p5.00_sc00140_p0038, p5.00_sc00150_p0004, p5.00_sc00017_p0241, p5.00_sc00359_p0005, p5.00_sc00135_p0033, p5.00_sc00059_p0099, p5.00_sc00001_p0185, p5.00_sc00020_p0153, p5.00_sc00096_p0022, p5.00_sc00096_p0023, p5.00_sc00048_p0056, p5.00_sc00129_p0013, p5.00_sc00038_p0066, p5.00_sc00038_p0144, p5.00_sc00006_p0032, p5.00_sc00050_p0026, p5.00_sc00123_p0045, p5.00_sc00054_p0129, p5.00_sc00054_p0130, p5.00_sc00135_p0006, p5.00_sc00059_p0039, p5.00_sc00205_p0047, p5.00_sc00076_p0015, p5.00_sc00001_p0141, p5.00_sc00001_p0263, p5.00_sc00023_p0068, p5.00_sc00029_p0047, p5.00_sc00030_p0089, p5.00_sc00035_p0079, p5.00_sc00036_p0002, p5.00_sc02105_p0001, p5.00_sc00029_p0020, p5.00_sc00030_p0110, p5.00_sc00030_p0111, p5.00_sc00071_p0123, p5.00_sc00002_p0080, p5.00_sc00567_p0008

Identifier: PWY-561
Pathway class: Generation of Precursor Metabolites and Energy
Sub-pathways: glyoxylate cycle; fatty acid β-oxidation II (peroxisome)
Linked pathways: phosphoenolpyruvate -> gluconeogenesis I
Evidence in the reference record: computational

Summary (from the reference record of this pathway):
General Information: This superpathway links the conversion of fatty acids to carbohydrates. The conversion via glyoxylate cycle has been studied primarily in oil seed plants such as castor bean, peanut, sunflower, oilseed rape and the model plant Arabidopsis thaliana where lipids rather than carbohydrates are the major seed storage reserve. In this process fatty acids are converted to soluble carbohydrates, normally sucrose, which is subsequently translocated from lipid storage cells such as seed endosperm to growing seedlings. In some oilseed plants, such as Arabidopsis, which store lipids mainly in cotyledons of embryo instead of in endosperms, the conversion of lipids to sucrose for translocation is less significant. Some evidence suggests that stored lipids are involved in respiration by filling in the TCA cycle with intermediate products of the glyoxylate cycle [PMID 11173291]. At the onset of seed germination, lipids are broken down to fatty acids in the lipid bodies. The derived fatty acids then enter the glyoxysomes, which are specialized form of peroxisomes only present temporarily during seed germination. Within the glyoxysomes, fatty acids are broken down to Acetyl-CoA through fatty acid β-oxidation II (core pathway). Acetyl-CoA then enters the glyoxylate cycle. The net result of the glyoxylate cycle is the conversion of two molecules of acetyl-CoA to one succinate molecule. Succinate is believed to diffuse out of the glyoxysome and is converted to malate in the mitochondrion by sharing some same reactions of the TCA cycle. In the cytosol, malate is further converted to oxaloacetate and enters the gluconeogenesis pathway to produce glucose and ultimately sucrose.
